Pathway: Biosynthesis of unsaturated fatty acids - Photobacterium damselae subsp. damselae
KEGG pathway pds01040
Organism: Photobacterium damselae subsp. damselae (Prokaryotes > Bacteria > other Gammaproteobacteria > Photobacterium)
Derived from the reference map by orthology, which does not show that the pathway is active here.
Class: Metabolism > Lipid metabolism

## Reactions
Palmitoyl-CoA => Hexadecanoic acid. Palmitoyl-CoA + H2O <=> CoA + Hexadecanoic acid (R01274, EC 3.1.2.2, 3.1.2.20, 3.1.2.-). Catalysed by acyl-CoA thioesterase I: CAY62_18050; acyl-CoA thioesterase II: CAY62_03790; acyl-CoA thioesterase: CAY62_04740.
